# DNA damage response > base excision repair (BER) > methyladenine-DNA glycosylase (MAG)

Organism: Carica papaya
Source: MapMan bin assignment (PLAZA 5.0)

Genes assigned to this bin (1):
- Cpa.g.sc85.61

Identifier: 14.5.3
Parent bin: DNA damage response > base excision repair (BER)
